Organism: Thellungiella parvula
Source: TparvulaCyc enzyme list, placed on PMN pathways by enzyme name (computationally predicted pathway/genome database)

Reaction steps:
1. D-glucopyranose 6-phosphate <=> α-D-glucopyranose 1-phosphate (EC 5.4.2.2)
   enzyme: phosphoglucomutase, encoded by TP6G26690, TP1G20650, TP5G25910, TP5G26000, TP5G26100, TP6G14070
2. dTTP + α-D-glucopyranose 1-phosphate + H+ => dTDP-α-D-glucose + diphosphate (EC 2.7.7.24)
   enzyme: dTDP-glucose pyrophosphorylase, encoded by TP7G11900
3. dTDP-α-D-glucose => H2O + dTDP-4-dehydro-6-deoxy-α-D-glucopyranose (EC 4.2.1.46)
   no enzyme is linked to this step in the database
4. dTDP-4-dehydro-6-deoxy-α-D-glucopyranose => dTDP-4-dehydro-β-L-rhamnose (EC 5.1.3.13)
   enzyme: dTDP-4-dehydrorhamnose 3,5-epimerase, encoded by TP1G11160, TP2G01580
5. dTDP-4-dehydro-β-L-rhamnose + NADPH + H+ => dTDP-β-L-rhamnose + NADP+ (EC 1.1.1.133)
   no enzyme is linked to this step in the database

Genes (9): TP6G26690, TP1G20650, TP5G25910, TP5G26000, TP5G26100, TP6G14070, TP7G11900, TP1G11160, TP2G01580

The pathway described above is: dTDP-L-rhamnose biosynthesis

Identifier: DTDPRHAMSYN-PWY
Pathway class: dTDP-sugar Biosynthesis
Evidence in the reference record: experimental

Summary (from the reference record of this pathway):
β-L-rhamnopyranose is a deoxysugar that functions as a building block of the glycan component of the lipopolysaccharide present in ECA, the enterobacterial common antigen, and of the O-antigens of many bacterial species [PMID 11114506, 14670712]. L-rhamnose is also a component of the plant cell wall pectic polysaccharides rhamnogalacturonan type I and rhamnogalacturonan type II and is present in diverse plant secondary metabolites including anthocyanins, flavonoids and triterpenoids. L-rhamnose has also been observed in archaebacteria. For example, it is the terminal saccharide of the tetrasaccharide attached to the surface (S)-layer glycoprotein Asn-498 of the halophilic archaeon Haloferax volcanii [PMID 22029420, 24194539, 24831810]. Some bacteria such as the actinomycete Saccharopolyspora spinosa also utilize β-L-rhamnopyranose as a component of secondary metabolites (see spinosyn A biosynthesis for an example) [PMID 11544225] [PMID 19126547]. Like most deoxysugars, β-L-rhamnopyranose is synthesized in the activated form of a nucleotide sugar - dTDP-β-L-rhamnose. However, at least in some plants, such as mung bean (Vigna radiata), both dTDP-β-L-rhamnose and UDP-β-L-rhamnose act as sugar donors for the rhamnosylation of flavonoids [PMID 13864832]. Biosynthesis starts with α-D-glucopyranose 1-phosphate, which is activated by dTTP and converted to dTDP-4-dehydro-6-deoxy-α-D-glucopyranose in two steps. The first enzyme of the pathway, RmlA (RfbA) (EC 2.7.7.24), catalyzes the transfer of a thymidylmonophosphate nucleotide to α-D-glucopyranose 1-phosphate [PMID 11053865]. The second enzyme, RmlB (EC 4.2.1.46), catalyzes the oxidation of the C4 hydroxyl group of the sugar, followed by dehydration [PMID 10666612, 11243820]. These two steps are common in the synthesis of many modified sugars used for O-antigen synthesis (see superpathway of dTDP-glucose-derived O-antigen building blocks biosynthesis). dTDP-4-dehydro-6-deoxy-α-D-glucopyranose is then converted to dTDP-4-dehydro-β-L-rhamnose by the action of RmlC (EC 5.1.3.13) [PMID 10089454, 10802738]. In most organisms this enzyme only participates in β-L-rhamnopyranose production, although in some streptomyces species it also participates in synthesis of dTDP-4-O-demethyl-β-L-noviose (see dTDP-4-O-demethyl-β-L-noviose biosynthesis) [PMID 15752721]. The final enzyme of this pathway, EC 1.1.1.133, dTDP-4-dehydrorhamnose reductase, reduces the carbon at the 4th position, resulting in β-L-rhamnopyranose [PMID 10666586]. The pathway is ubiquitous and highly conserved in both Gram-positive and Gram-negative bacteria. It is also found in plants, fungi, and lower eukaryotes [PMID 27009306]. The last two enzymatic activities (epimerase and reductase) are performed in plants by one bifunctional enzyme, NRS/ER [PMID 15020741].
